MapMan bin: Protein translocation > nucleus > nucleocytoplasmic transport > GTPase (Ran)
Species: Helianthus annuus
Database: MapMan bin assignment (PLAZA 5.0)
Identifier: 23.5.1.3
Parent bin: Protein translocation > nucleus > nucleocytoplasmic transport

Genes assigned to this bin (5):
HanXRQChr01g0031071 HanXRQChr01g0031091 HanXRQChr02g0050791 HanXRQChr11g0353711 HanXRQChr13g0402771
